7,8-dihydroneopterin triphosphate biosynthesis in Thioclava indica

Class: Cofactor biosynthesis. Proteins placed by automatic annotation (unreviewed entries).

Sub-pathway: 7,8-dihydroneopterin triphosphate from GTP
Step 1 of 1: GTP cyclohydrolase I (EC 3.5.4.16). Genes: folE2 (DT23_03085, A0A074KFZ6)
  GTP + H2O = 7,8-dihydroneopterin 3'-triphosphate + formate + H(+) [RHEA:17473]
